One subsystem of SRR22360832_bin.23 (ParkinsonLab/Chicken_microbiome), a genome-scale metabolic model of Candidatus Scatosoma pullistercoris: 3 reactions and 2 genes.

1. Orotidine-5'-phosphate:diphosphate phospho-alpha-D-ribosyl-transferase, EC 2.4.2.10
   PRPP + Orotate -> H+ + PPi + Orotidylic acid  (cytosol)
   Genes: k141_201969_3500_4141

2. orotidine-5'-phosphate carboxy-lyase (UMP-forming), EC 4.1.1.23
   H+ + Orotidylic acid -> UMP + CO2  (cytosol)
   Genes: k141_201969_581_1435

3. 5-fluorouridine monophosphate:diphosphate phospho-alpha-D-ribosyl-transferase, EC 2.4.2.10
   PRPP + 5-FU -> PPi + 5-Fluorouridine monophosphate  (cytosol)
   Genes: k141_201969_3500_4141

Subsystem: UMP biosynthesis II